EMBL GEMs Brevibacterium album DSM 18261: Cysteine Metabolism
Organism: Brevibacterium album DSM 18261
11 reactions and 12 genes.
The model file names no subsystems; reactions are grouped by the subsystem or pathway that their identifiers have in BiGG, VMH, KEGG or MetaCyc, so a group may be only a fragment of its pathway.

1. Alanyl aminopeptidase (cys-gly), EC 3.4.13.18
   Cys-Gly + H2O => L-Cysteine + Glycine  (cytosol)
   Genes: WP_029088554.1 or WP_035280740.1

2. Cysteine synthase  Thiosulfate, EC 2.5.1.47, 2.5.1.49, 4.2.99.8
   O-Acetyl-L-serine + Reduced thioredoxin + Thiosulfate <=> Acetate + L-Cysteine + H+ + Sulfite + Oxidized thioredoxin  (cytosol)
   Genes: WP_029090040.1

3. Cysteine Desulfhydrase, EC 4.4.1.8
   L-Cysteine + H2O => Hydrogen sulfide + Ammonium + Pyruvate  (cytosol)
   Genes: WP_029089315.1 or WP_035280147.1

4. Cysteine synthase, EC 2.5.1.65
   O-Acetyl-L-serine + Hydrogen sulfide => Acetate + L-Cysteine + H+  (cytosol)
   Genes: WP_029090040.1 or WP_051297584.1

5. Cysteine synthase, EC 2.5.1.47, 2.5.1.65
   O-Acetyl-L-serine + Hydrogen sulfide => Acetate + L-Cysteine  (cytosol)
   Genes: WP_029090040.1

6. Sulfate adenyltransferase, EC 2.7.7.4
   ATP + GTP + H2O + Sulfate => Adenosine 5'-phosphosulfate + GDP + Phosphate + Diphosphate  (cytosol)
   Genes: WP_029090265.1

7. Adenylyl-sulfate kinase, EC 2.7.1.25
   Adenosine 5'-phosphosulfate + ATP => ADP + H+ + 3'-Phosphoadenylyl sulfate  (cytosol)
   Genes: WP_051297878.1

8. Phosphoadenylyl-sulfate reductase (thioredoxin), EC 1.8.4.8
   3'-Phosphoadenylyl sulfate + Reduced thioredoxin => 2 H+ + Adenosine 3',5'-bisphosphate + Sulfite + Oxidized thioredoxin  (cytosol)
   Genes: WP_084500072.1

9. 3',5'-bisphosphate nucleotidase, EC 3.1.3.7
   H2O + Adenosine 3',5'-bisphosphate => AMP + Phosphate  (cytosol)
   Genes: WP_051297778.1

10. Serine O-acetyltransferase, EC 2.3.1.30
   Acetyl-CoA + L-Serine <=> O-Acetyl-L-serine + CoA  (cytosol)
   Genes: WP_084500409.1

11. O-acetyl-L-serine sulfhydrylase, EC 2.5.1.47
   O-Acetyl-L-serine + Thiosulfate => Acetate + S-Sulfo-L-cysteine  (cytosol)
   Genes: WP_029088854.1 or WP_029090040.1